EMBL GEMs Prevotella paludivivens DSM 17968 JCM 13650: Transport
Organism: Prevotella paludivivens DSM 17968 JCM 13650
58 reactions and 33 genes.
The model file names no subsystems; reactions are grouped by the subsystem or pathway that their identifiers have in BiGG, VMH, KEGG or MetaCyc, so a group may be only a fragment of its pathway.

1. 3  CMP transport in via proton symport (3CMPt6)
   3'-cmp [extracellular space] + H+ [extracellular space] ⇌ H+ [cytosol] + 3'-cmp [cytosol]

2. 3  UMP transport in via proton symport (3UMPt6)
   3'-UMP [extracellular space] + H+ [extracellular space] ⇌ H+ [cytosol] + 3'-UMP [cytosol]

3. L arabinitol transport via passive diffusion (ABTt_1)
   L Arabinitol [extracellular space] ⇌ L Arabinitol [cytosol]

4. N-Acetyl-D-glucosamine transport via PEP:Pyr PTS (ACGApts)
   Phosphoenolpyruvate [cytosol] + N-Acetyl-D-glucosamine [extracellular space] → N-Acetyl-D-glucosamine 6-phosphate [cytosol] + Pyruvate [cytosol]

5. Adenosine transport in via proton symport (ADNt2)
   Adenosine [extracellular space] + H+ [extracellular space] → Adenosine [cytosol] + H+ [cytosol]
   Genes: WP_018463912.1

6. Agmatine/putrescine antiporter (periplasm) (AGMPTRCtpp)
   Putrescine [cytosol] + Agmatine [periplasm] ⇌ Agmatine [cytosol] + Putrescine [periplasm]

7. L asparagine reversible transport via proton symport (ASNt2r)
   L-Asparagine [extracellular space] + H+ [extracellular space] ⇌ L-Asparagine [cytosol] + H+ [cytosol]
   Genes: WP_025884135.1

8. L aspartate reversible transport via proton symport (ASPt2r)
   L-Aspartate [extracellular space] + H+ [extracellular space] ⇌ L-Aspartate [cytosol] + H+ [cytosol]
   Genes: WP_025884135.1

9. Calcium efflux  via ABC system (CA2abc1), EC 3.6.3, 3.6.3.8
   ATP [cytosol] + Calcium [cytosol] + H2O [cytosol] → ADP [cytosol] + H+ [cytosol] + Phosphate [cytosol] + Calcium [extracellular space]
   Genes: WP_018463732.1

10. Cadmium transport out via ABC system (CD2abc1), EC 3.6.3.46
   ATP [cytosol] + Cadmium [cytosol] + H2O [cytosol] → ADP [cytosol] + H+ [cytosol] + Phosphate [cytosol] + Cadmium [extracellular space]
   Genes: WP_018463150.1

11. Citrate transport in via Ni complex (CITt12)
   Citrate [extracellular space] + H+ [extracellular space] + Nickel [extracellular space] → Citrate [cytosol] + H+ [cytosol] + Nickel [cytosol]

12. Citrate transport in via Co complex (CITt13)
   Citrate [extracellular space] + Co2+ [extracellular space] + H+ [extracellular space] → Citrate [cytosol] + Co2+ [cytosol] + H+ [cytosol]

13. Copper export via ATPase (Cut1), EC 3.6.3.4
   ATP [cytosol] + Cu2+ [cytosol] + H2O [cytosol] → ADP [cytosol] + H+ [cytosol] + Phosphate [cytosol] + Cu2+ [extracellular space]
   Genes: WP_018463373.1

14. Cys Gly transport in via symport (CYSGLYt2ir)
   Cys-Gly [extracellular space] + H+ [extracellular space] → Cys-Gly [cytosol] + H+ [cytosol]

15. L cystine transport via ABC system (CYSTabc)
   ATP [cytosol] + H2O [cytosol] + L-Cystathionine [extracellular space] → ADP [cytosol] + L-Cystathionine [cytosol] + H+ [cytosol] + Phosphate [cytosol]

16. Cytidine transport in via proton symport (CYTDt2)
   Cytidine [extracellular space] + H+ [extracellular space] → Cytidine [cytosol] + H+ [cytosol]
   Genes: WP_018463912.1

17. D-alanine transport via proton symport (DALAt2r)
   D-Alanine [extracellular space] + H+ [extracellular space] ⇌ D-Alanine [cytosol] + H+ [cytosol]
   Genes: WP_018463011.1

18. Dodecanoate transport via proton symport (DDCAt2pp)
   Dodecanoate (n-C12:0) [periplasm] + H+ [periplasm] → Dodecanoate (n-C12:0) [cytosol] + H+ [cytosol]

19. D-serine transport via proton symport (DSERt2)
   H+ [extracellular space] + D-Serine [extracellular space] ⇌ H+ [cytosol] + D-Serine [cytosol]
   Genes: WP_018463011.1

20. Ethanolamine transport inout via proton symport (ETHAt6)
   Ethanolamine [extracellular space] + H+ [extracellular space] → Ethanolamine [cytosol] + H+ [cytosol]
   Genes: WP_018464445.1

21. Iron (II) transport via ABC system (FE2abc)
   ATP [cytosol] + H2O [cytosol] + Fe2+ [extracellular space] → ADP [cytosol] + Fe2+ [cytosol] + H+ [cytosol] + Phosphate [cytosol]
   Genes: WP_018464626.1 or WP_018464902.1

22. Folate transport via proton simport (FOLt)
   H+ [extracellular space] + Folate [extracellular space] ⇌ H+ [cytosol] + Folate [cytosol]

23. D galactose transport in via proton symport (GALt2)
   D-Galactose [extracellular space] + H+ [extracellular space] → D-Galactose [cytosol] + H+ [cytosol]
   Genes: WP_018464647.1

24. Galactitol transport via PEP:Pyr PTS (GALTpts)
   Phosphoenolpyruvate [cytosol] + Galactitol [extracellular space] → Galactitol 1-phosphate [cytosol] + Pyruvate [cytosol]

25. D-galacturonate transport via proton symport, reversible (GALURt2r)
   D-Galacturonate [extracellular space] + H+ [extracellular space] ⇌ D-Galacturonate [cytosol] + H+ [cytosol]
   Genes: WP_018462759.1

26. D-glucuronate transport via proton symport, reversible (GLCURt2r)
   D-Glucuronate [extracellular space] + H+ [extracellular space] ⇌ D-Glucuronate [cytosol] + H+ [cytosol]
   Genes: WP_018462759.1

27. Glucan transport via ATP transporter (GLUCAN2abc)
   ATP [cytosol] + H2O [cytosol] + Beta-1,3/1,4-glucan (Barley, n=6, Glc beta1->3,4 Glc) [extracellular space] → ADP [cytosol] + H+ [cytosol] + Phosphate [cytosol] + Beta-1,3/1,4-glucan (Barley, n=6, Glc beta1->3,4 Glc) [cytosol]

28. Glucan transport via ATP transporter (GLUCANabc)
   ATP [cytosol] + H2O [cytosol] + Beta-1,3/1,4-glucan (Barley, n=4, Glc beta1->3,4 Glc) [extracellular space] → ADP [cytosol] + H+ [cytosol] + Phosphate [cytosol] + Beta-1,3/1,4-glucan (Barley, n=4, Glc beta1->3,4 Glc) [cytosol]

29. Hexadecanoate transport via proton symport (HDCAt2pp)
   H+ [periplasm] + Hexadecanoate (n-C16:0) [periplasm] → H+ [cytosol] + Hexadecanoate (n-C16:0) [cytosol]
   Genes: WP_018463653.1

30. Ydroxyphenylacetate transport in via proton symporter (HPACt2r)
   H+ [extracellular space] + 4-Hydroxyphenylacetate [extracellular space] ⇌ H+ [cytosol] + 4-Hydroxyphenylacetate [cytosol]

31. L isoleucine reversible transport via proton symport (ILEt2r)
   H+ [extracellular space] + L-Isoleucine [extracellular space] ⇌ H+ [cytosol] + L-Isoleucine [cytosol]
   Genes: WP_018463173.1 and WP_018463174.1

32. Inosine transport in via proton symport (INSt2)
   H+ [extracellular space] + Inosine [extracellular space] → H+ [cytosol] + Inosine [cytosol]
   Genes: WP_018463912.1

33. Potassium ABC transporter (Kabc), EC 3.6.3.12
   ATP [cytosol] + H2O [cytosol] + Potassium [extracellular space] → ADP [cytosol] + H+ [cytosol] + Potassium [cytosol] + Phosphate [cytosol]
   Genes: WP_018462336.1 and WP_018462337.1 and WP_018464002.1

34. Potassium transport via uniport (facilitated diffusion) (Kt1)
   Potassium [extracellular space] → Potassium [cytosol]
   Genes: WP_044067533.1

35. L leucine reversible transport via proton symport (LEUt2r)
   H+ [extracellular space] + L-Leucine [extracellular space] ⇌ H+ [cytosol] + L-Leucine [cytosol]
   Genes: WP_018463173.1 and WP_018463174.1

36. Laminoribiose transport via ABC-transporter (LMN2abc)
   ATP [cytosol] + H2O [cytosol] + Laminaribiose [extracellular space] → ADP [cytosol] + H+ [cytosol] + Phosphate [cytosol] + Laminaribiose [cytosol]

37. L malate reversible transport via proton symport (MALt2r)
   H+ [extracellular space] + L-Malate [extracellular space] ⇌ H+ [cytosol] + L-Malate [cytosol]
   Genes: WP_025884135.1

38. MALTHPabc
   ATP [cytosol] + H2O [cytosol] + Maltoheptaose [extracellular space] → ADP [cytosol] + H+ [cytosol] + Maltoheptaose [cytosol] + Phosphate [cytosol]

39. Magnesium transport via ABC system (MG2abc), EC 3.6.3.2
   ATP [cytosol] + H2O [cytosol] + Magnesium [extracellular space] → ADP [cytosol] + H+ [cytosol] + Magnesium [cytosol] + Phosphate [cytosol]
   Genes: WP_018463222.1

40. Manganese transport via ABC system (MNabc), EC 3.6.3.35
   ATP [cytosol] + H2O [cytosol] + Mn2+ [extracellular space] → ADP [cytosol] + H+ [cytosol] + Mn2+ [cytosol] + Phosphate [cytosol]
   Genes: WP_018462625.1 and WP_018463788.1 and WP_018463789.1

41. Manganese transport in via proton symport (MNt2)
   H+ [extracellular space] + Mn2+ [extracellular space] → H+ [cytosol] + Mn2+ [cytosol]
   Genes: WP_018464572.1

42. O-antigen unit (O5) translocase (OAO5t3pp)
   H+ [periplasm] + Undecaprenyl diphosphate galactose-rhamnose-mannose-abequose-acetyl [cytosol] → H+ [cytosol] + Undecaprenyl diphosphate galactose-rhamnose-mannose-abequose-acetyl [periplasm]

43. O-antigen unit (O5) translocase (OAO5t3ex)
   Undecaprenyl diphosphate galactose-rhamnose-mannose-abequose-acetyl [periplasm] → Undecaprenyl diphosphate galactose-rhamnose-mannose-abequose-acetyl [extracellular space]

44. Octadecanoate transport via proton symport (OCDCAt2pp)
   H+ [periplasm] + Octadecanoate (n-C18:0) [periplasm] → H+ [cytosol] + Octadecanoate (n-C18:0) [cytosol]

45. Phosphate transport in/out via three Na+ symporter (PIt7)
   3 Sodium [extracellular space] + Phosphate [extracellular space] → 3 Sodium [cytosol] + Phosphate [cytosol]
   Genes: WP_025883451.1

46. Raffinose transport in via proton symport (RAFFINt2)
   H+ [extracellular space] + Raffinose [extracellular space] → H+ [cytosol] + Raffinose [cytosol]

47. Ferredoxin:NAD oxidoreductase ( 2 protons traslocation) (RNF)
   3 H+ [cytosol] + NAD+ [cytosol] + Ferredoxin (reduced form 4:2) [cytosol] → NADH [cytosol] + 2 H+ [extracellular space] + Ferredoxin (oxidized form 4:2) [cytosol]
   Genes: WP_018463257.1 and WP_018463259.1 and WP_018463260.1 and WP_018463261.1 and WP_025883125.1 and WP_025883128.1

48. Sulfate transport in via proton symport (SO4t2)
   H+ [extracellular space] + Sulfate [extracellular space] → H+ [cytosol] + Sulfate [cytosol]
   Genes: WP_018462269.1 or WP_018462600.1

49. Thymidine transport in via proton symport (THMDt2)
   H+ [extracellular space] + Thymidine [extracellular space] → H+ [cytosol] + Thymidine [cytosol]
   Genes: WP_018463912.1

50. Thymine transport inout via proton symport (THMt6)
   H+ [extracellular space] + Thymine [extracellular space] ⇌ H+ [cytosol] + Thymine [cytosol]

51. Tetradecanoate transport via proton symport (TTDCAt2)
   H+ [extracellular space] + Tetradecanoate (n-C14:0) [extracellular space] → H+ [cytosol] + Tetradecanoate (n-C14:0) [cytosol]

52. Tetradecanoate transport via proton symport (TTDCAt2pp)
   H+ [periplasm] + Tetradecanoate (n-C14:0) [periplasm] → H+ [cytosol] + Tetradecanoate (n-C14:0) [cytosol]

53. L valine reversible transport via proton symport (VALt2r)
   H+ [extracellular space] + L-Valine [extracellular space] ⇌ H+ [cytosol] + L-Valine [cytosol]
   Genes: WP_018463173.1 and WP_018463174.1

54. Xylotriose ABC transport (XYL3abc)
   ATP [cytosol] + H2O [cytosol] + Xylotriose [extracellular space] → ADP [cytosol] + H+ [cytosol] + Phosphate [cytosol] + Xylotriose [cytosol]

55. Oligo-xylan ABC transport (XYLANabc)
   ATP [cytosol] + H2O [cytosol] + Xylan (4 backbone units, 1 glcur side chain) [extracellular space] → ADP [cytosol] + H+ [cytosol] + Phosphate [cytosol] + Xylan (4 backbone units, 1 glcur side chain) [cytosol]

56. Xylobiose ABC transport (XYLBabc)
   ATP [cytosol] + H2O [cytosol] + Xylobiose [extracellular space] → ADP [cytosol] + H+ [cytosol] + Phosphate [cytosol] + Xylobiose [cytosol]

57. D-xylose transport in via proton symport (XYLt2)
   H+ [extracellular space] + D-Xylose [extracellular space] → H+ [cytosol] + D-Xylose [cytosol]
   Genes: WP_018462766.1

58. Zinc transport via ABC system (ZNabc), EC 3.6.3.5
   ATP [cytosol] + H2O [cytosol] + Zinc [extracellular space] → ADP [cytosol] + H+ [cytosol] + Phosphate [cytosol] + Zinc [cytosol]
   Genes: WP_018462625.1 and WP_018463788.1 and WP_018463789.1